A KEGG organism pathway
Organism: Paracoccus denitrificans (Prokaryotes > Bacteria > Alphaproteobacteria > Paracoccus)
Genes are placed on KEGG's reference pathway by orthology. The organism may not use every step.

[Genes]
  Pden_0747: DNA-directed RNA polymerase subunit beta [K03043; EC 2.7.7.6]
  Pden_0749: DNA-directed RNA polymerase subunit beta' [K03046; EC 2.7.7.6]
  Pden_0784: DNA-directed RNA polymerase subunit alpha [K03040; EC 2.7.7.6]
  Pden_1401: DNA-directed RNA polymerase subunit omega [K03060; EC 2.7.7.6]

The pathway described above: RNA polymerase - Paracoccus denitrificans
KEGG pathway pde03020
Class: Genetic Information Processing > Transcription
